Organism: Eragrostis curvula
Source: MapMan bin assignment (PLAZA 5.0)

Genes assigned to this bin (2):
- EJB05_46031
- EJB05_19312

MapMan bin: Vesicle trafficking > post-Golgi trafficking > clathrin coated vesicle (CCV) machinery > AP-1 trans-Golgi network cargo adaptor complex > large subunit gamma (AP1G)
Identifier: 22.3.1.2.1
Parent bin: Vesicle trafficking > post-Golgi trafficking > clathrin coated vesicle (CCV) machinery > AP-1 trans-Golgi network cargo adaptor complex
